One subsystem of Gut microbiome atlas model msp_1869, a genome-scale metabolic model of unclassified Holdemanella (metagenomic species pangenome msp_1869): 3 reactions.
The model file names no subsystems; reactions are grouped by the subsystem or pathway that their identifiers have in BiGG, VMH, KEGG or MetaCyc, so a group may be only a fragment of its pathway.

reaction | equation | compartment | EC | gene rule | PMID
rxn07804 | 2 NADPH + 2 H+ + Trinitrotoluene → H2O + 2 NADP + 4-Hydroxylamino-2,6-dinitrotoluene | cytosol | 1.-.-.- | - | -
rxn07807 | 2 NADH + 2 H+ + Trinitrotoluene → H2O + 2 NAD + 4-Hydroxylamino-2,6-dinitrotoluene | cytosol | 1.-.-.- | - | -
rxn07832 | 2 NADH + 2 H+ + Trinitrotoluene ⇌ H2O + 2 NAD + 2-Hydroxylamino-4,6-dinitrotoluene | cytosol | 1.-.-.- | - | -

Subsystem: Nitrotoluene degradation